Organism: Periophthalmus magnuspinnatus. Proteins placed by automatic annotation (unreviewed entries).

Sub-pathway: acetoacetate from (S)-3-hydroxy-3-methylglutaryl-CoA
Step 1 of 1: hydroxymethylglutaryl-CoA lyase (EC 4.1.3.4). Genes: ENSPMGG00000011194.1 (A0A3B4AAV1), ENSPMGG00000023387.1 (A0A3B4BGR2)
  (3S)-3-hydroxy-3-methylglutaryl-CoA = acetoacetate + acetyl-CoA [RHEA:24404]

Pathway: (S)-3-hydroxy-3-methylglutaryl-CoA degradation (metabolic intermediate metabolism) in Periophthalmus magnuspinnatus.
